Thiamine diphosphate biosynthesis in Schizophyllum amplum

Class: Cofactor biosynthesis. Proteins placed by automatic annotation (unreviewed entries).

Sub-pathway: thiamine diphosphate from thiamine
Step 1 of 1: thiamine diphosphokinase (EC 2.7.6.2). Genes: BD626DRAFT_550719 (A0A550C183)
  thiamine + ATP = thiamine diphosphate + AMP + H(+) [RHEA:11576]

Sub-pathway: thiamine phosphate from 4-amino-2-methyl-5-diphosphomethylpyrimidine and 4-methyl-5-(2-phosphoethyl)-thiazole
Step 1 of 1: thiamine phosphate synthase (EC 2.5.1.3); hydroxyethylthiazole kinase (EC 2.7.1.50). Genes: BD626DRAFT_533010 (A0A550CWV9)
  4-methyl-5-(2-phosphooxyethyl)-thiazole + 4-amino-2-methyl-5-(diphosphooxymethyl)pyrimidine + H(+) = thiamine phosphate + diphosphate [RHEA:22328]
  2-(2-carboxy-4-methylthiazol-5-yl)ethyl phosphate + 4-amino-2-methyl-5-(diphosphooxymethyl)pyrimidine + 2 H(+) = thiamine phosphate + CO2 + diphosphate [RHEA:47848]
  2-[(2R,5Z)-2-carboxy-4-methylthiazol-5(2H)-ylidene]ethyl phosphate + 4-amino-2-methyl-5-(diphosphooxymethyl)pyrimidine + 2 H(+) = thiamine phosphate + CO2 + diphosphate [RHEA:47844]
  5-(2-hydroxyethyl)-4-methylthiazole + ATP = 4-methyl-5-(2-phosphooxyethyl)-thiazole + ADP + H(+) [RHEA:24212]
